Notch signaling pathway - Oncorhynchus clarkii lewisi (westslope cutthroat trout)
KEGG pathway ocla04330
Organism: Oncorhynchus clarkii lewisi (westslope cutthroat trout) (Eukaryotes > Animals > Fishes > other Teleostei)
Projected from a reference pathway through KEGG orthologs, so not all of it need apply to this organism.
Class: Environmental Information Processing > Signal transduction

## Interactions and regulation (reference wiring, genes placed by orthology)
  Key: -> activation, -| inhibition, => induced expression, =| repressed expression, --- binding, -+- dissociation, ..> indirect effect, -/- lost interaction, ... state change.
  rfng group (rfng, 139364702 [FNG], 139381932 [FNG], 139394168 [FNG], 139395863 [FNG], 139401961 [FNG], 139402034 [FNG], 139421202 [FNG], 139424065 [FNG]) -> notch2 (inhibition)
  notch2 -> dtx2 group (dtx2, 139368388 [DTX], 139368389 [DTX], 139371021 [DTX], 139379009 [DTX], 139389930 [DTX], 139390018 [DTX], 139402824 [DTX], 139402870 [DTX], 139402883 [DTX], 139402970 [DTX], 139410849 [DTX], 139413581 [DTX], 139416134 [DTX], 139416863 [DTX], 139422062 [DTX])
  139369608 [DLL]/139375233 [DLL]/139423830 [DLL] -> notch2
  139403954 [JAG1]/139424733 [JAG1]/139375160 [JAG2] -> notch2 (inhibition)
  adam17a/adam17b/139375363 [ADAM17] -> notch2
  139386108 [NUMBL] -| notch2
  139368629 [ITCH] group (139368629 [ITCH], 139370657 [ITCH], 139413849 [ITCH], 139416605 [ITCH]) -| notch2 (ubiquitination)
  the complex of psen1/psen2 + psenen + 139376224 [NCSTN]/139386550 [NCSTN] -> notch2
  139375960 [DVL]/139392653 [DVL] -| notch2

## Genes
  139375960: segment polarity protein dishevelled homolog DVL-3-like [K02353]
  139392653: segment polarity protein dishevelled homolog DVL-2-like isoform X1 [K02353]
  139365899: C-terminal-binding protein 1-like isoform X1 [K04496; EC 1.1.1.428]
  139366147: C-terminal-binding protein 2-like isoform X1 [K04496; EC 1.1.1.428]
  139381092: uncharacterized protein isoform X1 [K04496; EC 1.1.1.428]
  ctbp2l (139381769): C-terminal binding protein 2, like [K04496; EC 1.1.1.428]
  139390443: C-terminal-binding protein 1 isoform X1 [K04496; EC 1.1.1.428]
  139391139: C-terminal-binding protein 1 isoform X1 [K04496; EC 1.1.1.428]
  139411880: uncharacterized protein isoform X1 [K04496; EC 1.1.1.428]
  139417984: C-terminal-binding protein 2-like [K04496; EC 1.1.1.428]
  139420839: C-terminal-binding protein 1-like isoform X1 [K04496; EC 1.1.1.428]
  139384356: transducin-like enhancer protein 3-B [K04497]
  139384360: transducin-like enhancer protein 3-B [K04497]
  139389475: transducin-like enhancer protein 1 isoform X1 [K04497]
  tle3a (139406299): transducin-like enhancer protein 3-A [K04497]
  139406545: transducin-like enhancer protein 1 [K04497]
  139406546: transducin-like enhancer protein 4 isoform X1 [K04497]
  139409190: transducin-like enhancer protein 1 isoform X1 [K04497]
  139409191: transducin-like enhancer protein 4 isoform X1 [K04497]
  139410628: transducin-like enhancer protein 1 isoform X1 [K04497]
  139411730: transducin-like enhancer protein 3-B isoform X1 [K04497]
  139411816: transducin-like enhancer protein 4 [K04497]
  139364784: histone acetyltransferase p300-like isoform X1 [K04498; EC 2.3.1.48]
  139376694: histone acetyltransferase p300-like isoform X1 [K04498; EC 2.3.1.48]
  139381184: histone acetyltransferase p300-like [K04498; EC 2.3.1.48]
  139402041: CREB-binding protein-like [K04498; EC 2.3.1.48]
  139402046: CREB-binding protein-like [K04498; EC 2.3.1.48]
  139402052: CREB-binding protein-like [K04498; EC 2.3.1.48]
  139421312: histone acetyltransferase p300-like isoform X1 [K04498; EC 2.3.1.48]
  crebbpa (139424428): CREB-binding protein [K04498; EC 2.3.1.48]
  psen1 (139375471): presenilin 1 [K04505; EC 3.4.23.-]
  psen2 (139370543): presenilin 2 [K04522; EC 3.4.23.-]
  139368629: E3 ubiquitin-protein ligase Itchy-like isoform X1 [K05632; EC 2.3.2.26]
  139370657: E3 ubiquitin-protein ligase Itchy-like [K05632; EC 2.3.2.26]
  139413849: E3 ubiquitin-protein ligase Itchy-like isoform X1 [K05632; EC 2.3.2.26]
  139416605: E3 ubiquitin-protein ligase Itchy-like [K05632; EC 2.3.2.26]
  139364702: beta-1,3-N-acetylglucosaminyltransferase lunatic fringe-like [K05948; EC 2.4.1.222]
  rfng (139376774): beta-1,3-N-acetylglucosaminyltransferase radical fringe [K05948; EC 2.4.1.222]
  139381932: beta-1,3-N-acetylglucosaminyltransferase radical fringe-like [K05948; EC 2.4.1.222]
  139394168: beta-1,3-N-acetylglucosaminyltransferase lunatic fringe-like [K05948; EC 2.4.1.222]
  139395863: beta-1,3-N-acetylglucosaminyltransferase lunatic fringe-like [K05948; EC 2.4.1.222]
  139401961: beta-1,3-N-acetylglucosaminyltransferase manic fringe-like [K05948; EC 2.4.1.222]
  139402034: beta-1,3-N-acetylglucosaminyltransferase manic fringe-like [K05948; EC 2.4.1.222]
  139421202: beta-1,3-N-acetylglucosaminyltransferase lunatic fringe-like [K05948; EC 2.4.1.222]
  139424065: beta-1,3-N-acetylglucosaminyltransferase manic fringe-like [K05948; EC 2.4.1.222]
  139369608: delta-like protein A [K06051]
  139375233: delta-like protein 4 isoform X1 [K06051]
  139423830: delta-like protein A [K06051]
  139403954: protein jagged-1b-like [K06052]
  139424733: protein jagged-1b-like isoform X1 [K06052]
  139417276: transcription factor HES-4-B-like isoform X1 [K06054]
  139369843: transcription factor HES-5-like [K06055]
  139417238: transcription factor HES-5-like [K06055]
  139386108: numb-like protein isoform X1 [K06057]
  139368388: probable E3 ubiquitin-protein ligase DTX3 isoform X1 [K06058; EC 2.3.2.27]
  139368389: probable E3 ubiquitin-protein ligase DTX3 [K06058; EC 2.3.2.27]
  139371021: LOW QUALITY PROTEIN: E3 ubiquitin-protein ligase DTX3L-like [K06058; EC 2.3.2.27]
  139379009: E3 ubiquitin-protein ligase DTX4-like isoform X1 [K06058; EC 2.3.2.27]
  139389930: E3 ubiquitin-protein ligase DTX1-like [K06058; EC 2.3.2.27]
  139390018: probable E3 ubiquitin-protein ligase DTX3 isoform X1 [K06058; EC 2.3.2.27]
  139402824: E3 ubiquitin-protein ligase DTX4-like [K06058; EC 2.3.2.27]
  139402870: E3 ubiquitin-protein ligase DTX4-like [K06058; EC 2.3.2.27]
  139402883: E3 ubiquitin-protein ligase DTX4-like [K06058; EC 2.3.2.27]
  139402970: E3 ubiquitin-protein ligase DTX4-like isoform X1 [K06058; EC 2.3.2.27]
  139410849: E3 ubiquitin-protein ligase DTX1-like [K06058; EC 2.3.2.27]
  139413581: E3 ubiquitin-protein ligase DTX3L-like isoform X1 [K06058; EC 2.3.2.27]
  139416134: E3 ubiquitin-protein ligase DTX4-like isoform X1 [K06058; EC 2.3.2.27]
  139416863: probable E3 ubiquitin-protein ligase DTX3 isoform X1 [K06058; EC 2.3.2.27]
  dtx2 (139418076): probable E3 ubiquitin-protein ligase DTX2 isoform X1 [K06058; EC 2.3.2.27]
  139422062: probable E3 ubiquitin-protein ligase DTX2 isoform X1 [K06058; EC 2.3.2.27]
  139375363: disintegrin and metalloproteinase domain-containing protein 17-like [K06059; EC 3.4.24.86]
  adam17a (139384195): disintegrin and metalloproteinase domain-containing protein 17a isoform X1 [K06059; EC 3.4.24.86]
  adam17b (139406993): disintegrin and metalloproteinase domain-containing protein 17 [K06059; EC 3.4.24.86]
  kat2a (139364712): histone acetyltransferase KAT2A [K06062; EC 2.3.1.48]
  139373744: histone acetyltransferase KAT2B-like isoform X1 [K06062; EC 2.3.1.48]
  139391840: histone acetyltransferase KAT2B isoform X1 [K06062; EC 2.3.1.48]
  139421168: histone acetyltransferase KAT2A [K06062; EC 2.3.1.48]
  139407383: SNW domain-containing protein 1-like [K06063]
  cirsr (139380524): CBF1 interacting corepressor [K06066]
  139373862: probable histone deacetylase 1-B [K06067; EC 3.5.1.98]
  139375309: probable histone deacetylase 1-B [K06067; EC 3.5.1.98]
  139384048: histone deacetylase 1 [K06067; EC 3.5.1.98]
  139391852: probable histone deacetylase 1-B [K06067; EC 3.5.1.98]
  139407765: histone deacetylase 2 [K06067; EC 3.5.1.98]
  psenen (139405798): presenilin enhancer 2 [K06170]
  139376224: nicastrin [K06171]
  139386550: nicastrin-like isoform X1 [K06171]
  notch2 (139409221): neurogenic locus notch homolog protein 2 [K20994]
  139375160: protein jagged-2-like isoform X1 [K21635]
  139369868: ataxin-1-like [K23616]
  atxn1a (139373698): ataxin-1-like [K23616]
  139385035: ataxin-1-like [K23616]
  spen (139368660): msx2-interacting protein isoform X1 [K25100]
  139416574: msx2-interacting protein-like isoform X1 [K25100]
